Organism: Solanum tuberosum
Source: MapMan bin assignment (Mercator4 v7, UniTato)

Genes assigned to this bin (1):
- Soltu.DM.08G006490

MapMan bin: Photosynthesis > photophosphorylation > photosystem II > assembly > psbA-translation activator *(HCF173)
Identifier: 1.1.1.3.17
Parent bin: Photosynthesis > photophosphorylation > photosystem II > assembly
